One subsystem of 28087.13 (emmamglass/ProbioticsAndWomensHealth), a genome-scale metabolic model of Legionella sainthelensi: 4 reactions and 5 genes.
The model file names no subsystems; reactions are grouped by the subsystem or pathway that their identifiers have in BiGG, VMH, KEGG or MetaCyc, so a group may be only a fragment of its pathway.
The model names genes by KEGG entries, such as lsh:CAB17_13110. These are probably homologs, not this organism's own genes.

- 5-Oxopentanoate + H2O + NAD ⇌ Glutarate + NADH + 2 H+ in the cytosol. glutarate-semialdehyde:NAD+ oxidoreductase (EC 1.2.1.20), encoded by lsh:CAB17_13110 or mmw:Mmwyl1_1971.
- NADPH + O2 + L-Lysine → N6-Hydroxy-L-lysine + H2O + NADP in the cytosol. L-lysine 6-monooxygenase (NADPH) (EC 1.14.13.59), encoded by lsh:CAB17_06275.
- Acetyl-CoA + N6-Hydroxy-L-lysine → N6-Acetyl-N6-hydroxylysine + CoA in the cytosol. Acetyl-CoA:N6-hydroxy-L-lysine 6-acetyltransferase (EC 2.3.1.102), encoded by bha:BH2621.
- L-Lysine ⇌ L-beta-Lysine in the cytosol. L-Lysine 2,3-aminomutase (EC 5.4.3.2), encoded by tgr:Tgr7_1231.

Subsystem: Lysine degradation